Organism: Mycolicibacterium vaccae ATCC 25954. Proteins placed by automatic annotation (unreviewed entries).

Sub-pathway: dimethylallyl diphosphate from (2E)-4-hydroxy-3-methylbutenyl diphosphate
Step 1 of 1: 4-hydroxy-3-methylbut-2-enyl diphosphate reductase (EC 1.17.7.4). Genes: ispH (MVAC_29148, K0UBU6)
  dimethylallyl diphosphate + 2 oxidized [2Fe-2S]-[ferredoxin] + H2O = (2E)-4-hydroxy-3-methylbut-2-enyl diphosphate + 2 reduced [2Fe-2S]-[ferredoxin] + 2 H(+) [RHEA:24825]
  isopentenyl diphosphate + 2 oxidized [2Fe-2S]-[ferredoxin] + H2O = (2E)-4-hydroxy-3-methylbut-2-enyl diphosphate + 2 reduced [2Fe-2S]-[ferredoxin] + 2 H(+) [RHEA:24488]

Sub-pathway: dimethylallyl diphosphate from isopentenyl diphosphate
Step 1 of 1: isopentenyl-diphosphate Delta-isomerase (EC 5.3.3.2). Genes: idi (MVAC_29208, K0UP74)
  isopentenyl diphosphate = dimethylallyl diphosphate [RHEA:23284]

Pathway: dimethylallyl diphosphate biosynthesis (isoprenoid biosynthesis) in Mycolicibacterium vaccae ATCC 25954.
